Organism: Photorhabdus temperata J3. Proteins placed by automatic annotation (unreviewed entries).

Member: ethanolamine ammonia-lyase (EC 4.3.1.7). Genes: eutC (O185_21325, U7QSY0), eutB (O185_21320, U7QT94)
  ethanolamine = acetaldehyde + NH4(+) [RHEA:15313]

Pathway: ethanolamine degradation (amine and polyamine degradation) in Photorhabdus temperata J3.
